Pathway: Streptomycin biosynthesis - Caldicellulosiruptor morganii
KEGG pathway cmor00521
Organism: Caldicellulosiruptor morganii (Prokaryotes > Bacteria > other Bacillota > Caldicellulosiruptor)
Projected from a reference pathway through KEGG orthologs, so not all of it need apply to this organism.
Class: Metabolism > Biosynthesis of other secondary metabolites

Reactions
* D-Glucose => D-Glucose 6-phosphate. ATP + D-Glucose <=> ADP + D-Glucose 6-phosphate (R00299, EC 2.7.1.2). Catalysed by glucokinase: OTK00_000485.

Other genes on the map
* OTK00_002170: SDR family oxidoreductase [K08678; EC 4.1.1.35]
